Osmoregulated periplasmic glucan (OPG) biosynthesis in Bradyrhizobium valentinum

Class: Glycan metabolism. Proteins placed by automatic annotation (unreviewed entries).

Other members. Genes: opgG (CP49_13930, A0A0R3LGW6), opgH (CP49_13935, A0A0R3LIG3)
